Valine, leucine, and isoleucine metabolism in Paraburkholderia phymatum STM815
Subsystem of EMBL GEMs Paraburkholderia phymatum STM815, a genome-scale metabolic model of Paraburkholderia phymatum STM815. It holds 20 reactions and 25 genes.
The model file names no subsystems; reactions are grouped by the subsystem or pathway that their identifiers have in BiGG, VMH, KEGG or MetaCyc, so a group may be only a fragment of its pathway.

- H2O + (S)-3-Hydroxyisobutyryl-CoA => CoA + H+ + 3-Hydroxy-2-methylpropanoate in the cytosol. 3-hydroxyisobutyryl-CoA hydrolase (EC 3.1.2.4), encoded by WP_012405605.1.
- NAD+ + 3-Hydroxy-2-methylpropanoate => H+ + NADH + (S)-Methylmalonate semialdehyde in the cytosol. 3-hydroxyisobutyrate dehydrogenase (EC 1.1.1.35), encoded by WP_012404380.1 or WP_012405419.1.
- H+ + 2 Pyruvate => (S)-2-Acetolactate + CO2 in the cytosol. Acetolactate synthase (EC 2.2.1.6), encoded by WP_012404261.1 or (WP_007588180.1 and WP_041763534.1).
- (R)-2,3-Dihydroxy-3-methylbutanoate + NADP+ <=> (S)-2-Acetolactate + H+ + NADPH in the cytosol. Ketol-acid reductoisomerase (2,3-dihydroxy-3-methylbutanoate) (EC 1.1.1.86), encoded by WP_012401407.1.
- O2 + 2 Isobutyryl-CoA => 2 H2O + 2 2-Methylprop-2-enoyl-CoA in the cytosol. Acyl CoA dehydrogenase  isobutyryl CoA (EC 1.3.99.2), encoded by WP_012402991.1.
- (R)-2,3-Dihydroxy-3-methylbutanoate => 3-Methyl-2-oxobutanoate + H2O in the cytosol. Dihydroxy-acid dehydratase (2,3-dihydroxy-3-methylbutanoate) (EC 4.2.1.9), encoded by WP_012401602.1 or WP_012402777.1 or WP_012404290.1 or WP_012405897.1.
- 3-Methyl-2-oxobutanoate + Acetyl-CoA + H2O => 3-Carboxy-3-hydroxy-4-methylpentanoate + CoA + H+ in the cytosol. 2-isopropylmalate synthase (EC 2.3.3.13), encoded by WP_012399724.1 or WP_012401404.1.
- 2-Isopropylmaleate + H2O <=> 3-Carboxy-3-hydroxy-4-methylpentanoate in the cytosol. 2-isopropylmalate hydratase (EC 4.2.1.33), encoded by WP_012403655.1 and WP_012403656.1.
- H2O + NAD+ + L-Valine <=> 3-Methyl-2-oxobutanoate + H+ + NADH + Ammonium in the cytosol. Valine dehydrogenase (EC 1.4.1.23, 1.4.1.9), encoded by WP_012403249.1.
- 2-Oxoglutarate + L-Valine <=> 3-Methyl-2-oxobutanoate + L-Glutamate in the cytosol. Valine transaminase (EC 2.6.1.6), encoded by WP_012399873.1.
- 2-Oxoglutarate + L-Isoleucine <=> (S)-3-Methyl-2-oxopentanoate + L-Glutamate in the cytosol. Isoleucine transaminase (EC 2.6.1.42), encoded by WP_012399873.1.
- 4-Methyl-2-oxopentanoate + L-Glutamate => 2-Oxoglutarate + L-Leucine in the cytosol. Leucine transaminase (irreversible) (EC 2.6.1.67), encoded by WP_012399873.1 or WP_012404685.1.
- H2O + L-Leucine + NAD+ <=> 4-Methyl-2-oxopentanoate + H+ + NADH + Ammonium in the cytosol. L leucine dehydrogenase (EC 1.4.1.9), encoded by WP_012403249.1.
- 3-Carboxy-2-hydroxy-4-methylpentanoate + NAD+ => 3-Carboxy-4-methyl-2-oxopentanoate + H+ + NADH in the cytosol. 3-isopropylmalate dehydrogenase (EC 1.1.1.85), encoded by WP_012403657.1.
- 3-Carboxy-4-methyl-2-oxopentanoate + H+ => 4-Methyl-2-oxopentanoate + CO2 in the cytosol. 2-Oxo-4-methyl-3-carboxypentanoate decarboxylation (EC 1.1.1.85), spontaneous (no gene).
- 3-Carboxy-2-hydroxy-4-methylpentanoate <=> 2-Isopropylmaleate + H2O in the cytosol. 3-isopropylmalate dehydratase (EC 4.2.1.33), encoded by WP_012403655.1 and WP_012403656.1.
- L-Threonine => 2-Oxobutanoate + Ammonium in the cytosol. L-threonine deaminase (EC 4.3.1.19), encoded by WP_012399789.1 or WP_012400400.1 or WP_012403087.1 or WP_012403168.1 or WP_012404689.1.
- 2-Oxobutanoate + H+ + Pyruvate => (S)-2-Aceto-2-hydroxybutanoate + CO2 in the cytosol. 2-aceto-2-hydroxybutanoate synthase (EC 2.2.1.6), encoded by WP_007588180.1 and WP_041763534.1.
- (S)-2-Aceto-2-hydroxybutanoate + H+ + NADPH <=> (R)-2,3-Dihydroxy-3-methylpentanoate + NADP+ in the cytosol. Ketol-acid reductoisomerase (2-Acetolactate) (EC 1.1.1.86), encoded by WP_012401407.1.
- (R)-2,3-Dihydroxy-3-methylpentanoate => (S)-3-Methyl-2-oxopentanoate + H2O in the cytosol. Dihydroxy-acid dehydratase (2,3-dihydroxy-3-methylpentanoate) (EC 4.2.1.9), encoded by WP_012401602.1 or WP_012402777.1 or WP_012404290.1 or WP_012405897.1.